A KEGG organism pathway
Organism: Staphylococcus roterodami (Prokaryotes > Bacteria > Bacilli > Staphylococcus)
The steps and any description are KEGG's general ones. This genome's genes are matched to them by orthology.

## Genes
ML435_03545: undecaprenyl/decaprenyl-phosphate alpha-N-acetylglucosaminyl 1-phosphate transferase [K02851; EC 2.7.8.33, 2.7.8.35]

Name of this pathway: O-Antigen repeat unit biosynthesis - Staphylococcus roterodami
KEGG pathway srot00542
Class: Metabolism > Glycan biosynthesis and metabolism
